EMBL GEMs Sinomonas atrocyanea KCTC 3377: Glycerophospholipid metabolism
Organism: Sinomonas atrocyanea KCTC 3377
82 reactions and 16 genes.
The model file names no subsystems; reactions are grouped by the subsystem or pathway that their identifiers have in BiGG, VMH, KEGG or MetaCyc, so a group may be only a fragment of its pathway.

1. 2-acyl-glycerophospho-ethanolamine acyltransferase (n-C12:0) (2AGPEAT120)
   2-Acyl-sn-glycero-3-phosphoethanolamine (n-C12:0) + ATP + Dodecanoate (n-C12:0) => AMP + Phosphatidylethanolamine (didodecanoyl, n-C12:0) + Diphosphate  (cytosol)

2. 2-acyl-glycerophospho-ethanolamine acyltransferase (n-C14:0) (2AGPEAT140)
   2-Acyl-sn-glycero-3-phosphoethanolamine (n-C14:0) + ATP + Tetradecanoate (n-C14:0) => AMP + Phosphatidylethanolamine (ditetradecanoyl, n-C14:0) + Diphosphate  (cytosol)

3. 2-acyl-glycerophospho-ethanolamine acyltransferase (n-C14:1) (2AGPEAT141)
   2-Acyl-sn-glycero-3-phosphoethanolamine (n-C14:1) + ATP + Tetradecenoate (n-C14:1) => AMP + Phosphatidylethanolamine (ditetradec-7-enoyl, n-C14:1) + Diphosphate  (cytosol)

4. 2-acyl-glycerophospho-glycerol acyltransferase (n-C14:1) (2AGPGAT141)
   2-Acyl-sn-glycero-3-phosphoglycerol (n-C14:1) + ATP + Tetradecenoate (n-C14:1) => AMP + Phosphatidylglycerol (ditetradec-7-enoyl, n-C14:1) + Diphosphate  (cytosol)

5. Acyl-(acyl carrier protein):phosphate acyltransferase (C16:1) (ACPPAT161)
   H+ + Cis-hexadec-9-enoyl-[acyl-carrier protein] (n-C16:1) + Phosphate => Acyl carrier protein + Hexadecanoyl-phosphate (n-C16:1)  (cytosol)

6. Acylphosphatase (C16:1) (APH161)
   H2O + Hexadecanoyl-phosphate (n-C16:1) => 2 H+ + Hexadecenoate (n-C16:1) + Phosphate  (cytosol)
   Genes: WP_084249247.1

7. 2-acyl-glycerophospho-ethanolamine acyltransferase (n-C16:1) (2AGPEAT161)
   2-Acyl-sn-glycero-3-phosphoethanolamine (n-C16:1) + ATP + Hexadecenoate (n-C16:1) => AMP + Phosphatidylethanolamine (dihexadec-9enoyl, n-C16:1) + Diphosphate  (cytosol)

8. Acyl-(acyl carrier protein):phosphate acyltransferase (C18:1) (ACPPAT181)
   H+ + Cis-octadec-11-enoyl-[acyl-carrier protein] (n-C18:1) + Phosphate => Acyl carrier protein + Octadecanoyl-phosphate (n-C18:1)  (cytosol)

9. Acylphosphatase (C18:1) (APH181)
   H2O + Octadecanoyl-phosphate (n-C18:1) => 2 H+ + Octadecenoate (n-C18:1) + Phosphate  (cytosol)
   Genes: WP_084249247.1

10. 2-acyl-glycerophospho-ethanolamine acyltransferase (n-C18:1) (2AGPEAT181)
   2-Acyl-sn-glycero-3-phosphoethanolamine (n-C18:1) + ATP + Octadecenoate (n-C18:1) => AMP + Phosphatidylethanolamine (dioctadec-11-enoyl, n-C18:1) + Diphosphate  (cytosol)

11. Diacylglycerol kinase (n-C12:0) (DAGK120)
   1,2-Diacyl-sn-glycerol (didodecanoyl, n-C12:0) + ATP => ADP + H+ + 1,2-didodecanoyl-sn-glycerol 3-phosphate  (cytosol)
   Genes: WP_066499165.1

12. CDP-diacylglycerol synthetase (n-C12:0) (DASYN120), EC 2.7.7.41
   CTP + H+ + 1,2-didodecanoyl-sn-glycerol 3-phosphate => CDP-1,2-didodecanoylglycerol + Diphosphate  (cytosol)

13. Phosphatidylglycerol synthase (n-C12:0) (PGSA120), EC 2.7.8.5
   CDP-1,2-didodecanoylglycerol + Glycerol 3-phosphate => CMP + H+ + Phosphatidylglycerophosphate (didodecanoyl, n-C12:0)  (cytosol)

14. Phosphatidylglycerol phosphate phosphatase (n-C14:0) (PGPP120), EC 3.1.3.27
   H2O + Phosphatidylglycerophosphate (didodecanoyl, n-C12:0) => Phosphatidylglycerol (didodecanoyl, n-C12:0) + Phosphate  (cytosol)

15. Diacylglycerol kinase (n-C14:0) (DAGK140)
   1,2-Diacyl-sn-glycerol (ditetradecanoyl, n-C14:0) + ATP => ADP + H+ + 1,2-ditetradecanoyl-sn-glycerol 3-phosphate  (cytosol)
   Genes: WP_066499165.1

16. CDP-diacylglycerol synthetase (n-C14:0) (DASYN140), EC 2.7.7.41
   CTP + H+ + 1,2-ditetradecanoyl-sn-glycerol 3-phosphate => CDP-1,2-ditetradecanoylglycerol + Diphosphate  (cytosol)

17. Phosphatidylglycerol synthase (n-C14:0) (PGSA140)
   CDP-1,2-ditetradecanoylglycerol + Glycerol 3-phosphate => CMP + H+ + Phosphatidylglycerophosphate (ditetradecanoyl, n-C14:0)  (cytosol)

18. Phosphatidylglycerol phosphate phosphatase (n-C14:0) (PGPP140)
   H2O + Phosphatidylglycerophosphate (ditetradecanoyl, n-C14:0) => Phosphatidylglycerol (ditetradecanoyl, n-C14:0) + Phosphate  (cytosol)

19. Diacylglycerol kinase (n-C14:1) (DAGK141)
   1,2-Diacyl-sn-glycerol (ditetradec-7-enoyl, n-C14:1) + ATP => ADP + H+ + 1,2-ditetradec-7-enoyl-sn-glycerol 3-phosphate  (cytosol)
   Genes: WP_066499165.1

20. CDP-diacylglycerol synthetase (n-C14:1) (DASYN141), EC 2.7.7.41
   CTP + H+ + 1,2-ditetradec-7-enoyl-sn-glycerol 3-phosphate => CDP-1,2-ditetradec-7-enoylglycerol + Diphosphate  (cytosol)

21. Phosphatidylglycerol synthase (n-C14:1) (PGSA141)
   CDP-1,2-ditetradec-7-enoylglycerol + Glycerol 3-phosphate => CMP + H+ + Phosphatidylglycerophosphate (ditetradec-7-enoyl, n-C14:1)  (cytosol)

22. Diacylglycerol kinase (n-C16:1) (DAGK161)
   1,2-Diacyl-sn-glycerol (dihexadec-9-enoyl, n-C16:1) + ATP => ADP + H+ + 1,2-dihexadec-9-enoyl-sn-glycerol 3-phosphate  (cytosol)
   Genes: WP_066499165.1

23. CDP-diacylglycerol synthetase (n-C16:1) (DASYN161), EC 2.7.7.41
   CTP + H+ + 1,2-dihexadec-9-enoyl-sn-glycerol 3-phosphate => CDP-1,2-dihexadec-9-enoylglycerol + Diphosphate  (cytosol)

24. Phosphatidylglycerol synthase (n-C16:1) (PGSA161), EC 2.7.8.5
   CDP-1,2-dihexadec-9-enoylglycerol + Glycerol 3-phosphate => CMP + H+ + Phosphatidylglycerophosphate (dihexadec-9-enoyl, n-C16:1)  (cytosol)

25. Phosphatidylglycerol phosphate phosphatase (n-C16:1) (PGPP161), EC 3.1.3.27
   H2O + Phosphatidylglycerophosphate (dihexadec-9-enoyl, n-C16:1) => Phosphatidylglycerol (dihexadec-9-enoyl, n-C16:1) + Phosphate  (cytosol)

26. Diacylglycerol kinase (n-C18:0) (DAGK180)
   1,2-Diacyl-sn-glycerol (dioctadecanoyl, n-C18:0) + ATP => ADP + H+ + 1,2-dioctadecanoyl-sn-glycerol 3-phosphate  (cytosol)
   Genes: WP_066499165.1

27. CDP-diacylglycerol synthetase (n-C18:0) (DASYN180), EC 2.7.7.41
   CTP + H+ + 1,2-dioctadecanoyl-sn-glycerol 3-phosphate => CDP-1,2-dioctadecanoylglycerol + Diphosphate  (cytosol)

28. Phosphatidylserine syntase (n-C18:0) (PSSA180), EC 2.7.8.8
   CDP-1,2-dioctadecanoylglycerol + L-Serine => CMP + H+ + Phosphatidylserine (dioctadecanoyl, n-C18:0)  (cytosol)

29. Phosphatidylserine decarboxylase (n-C18:0) (PSD180), EC 4.1.1.65
   H+ + Phosphatidylserine (dioctadecanoyl, n-C18:0) => CO2 + Phosphatidylethanolamine (dioctadecanoyl, n-C18:0)  (cytosol)
   Genes: WP_084249276.1

30. Diacylglycerol kinase (n-C18:1) (DAGK181)
   1,2-Diacyl-sn-glycerol (dioctadec-11-enoyl, n-C18:1) + ATP => ADP + H+ + 1,2-dioctadec-11-enoyl-sn-glycerol 3-phosphate  (cytosol)
   Genes: WP_066499165.1

31. CDP-diacylglycerol synthetase (n-C18:1) (DASYN181), EC 2.7.7.41
   CTP + H+ + 1,2-dioctadec-11-enoyl-sn-glycerol 3-phosphate => CDP-1,2-dioctadec-11-enoylglycerol + Diphosphate  (cytosol)

32. Phosphatidylglycerol synthase (n-C18:1) (PGSA181), EC 2.7.8.5
   CDP-1,2-dioctadec-11-enoylglycerol + Glycerol 3-phosphate => CMP + H+ + Phosphatidylglycerophosphate (dioctadec-11-enoyl, n-C18:1)  (cytosol)

33. Phosphatidylglycerol phosphate phosphatase (n-C18:1) (PGPP181), EC 3.1.3.27
   H2O + Phosphatidylglycerophosphate (dioctadec-11-enoyl, n-C18:1) => Phosphatidylglycerol (dioctadec-11-enoyl, n-C18:1) + Phosphate  (cytosol)

34. Lysophospholipase L2 (2-acylglycerophosphoethanolamine, n-C16:0) (LPLIPAL2E160), EC 3.1.1.5
   2-Acyl-sn-glycero-3-phosphoethanolamine (n-C16:0) + H2O => Sn-Glycero-3-phosphoethanolamine + H+ + Hexadecanoate (n-C16:0)  (cytosol)
   Genes: WP_066499772.1

35. Glycerophosphodiester phosphodiesterase (Glycerophosphoethanolamine) (GPDDA2), EC 3.1.4.46
   Sn-Glycero-3-phosphoethanolamine + H2O => Ethanolamine + Glycerol 3-phosphate + H+  (cytosol)
   Genes: WP_066494634.1 or WP_084249695.1

36. Glycerol-3-phosphate acyltransferase (C16:0) (G3PAT160), EC 2.3.1.15
   Glycerol 3-phosphate + Palmitoyl-ACP (n-C16:0ACP) => 1-hexadecanoyl-sn-glycerol 3-phosphate + Acyl carrier protein  (cytosol)

37. 1-hexadecanoyl-sn-glycerol 3-phosphate O-acyltransferase (n-C16:0) (AGPAT160), EC 2.3.1.51
   1-hexadecanoyl-sn-glycerol 3-phosphate + Palmitoyl-ACP (n-C16:0ACP) => Acyl carrier protein + 1,2-dihexadecanoyl-sn-glycerol 3-phosphate  (cytosol)
   Genes: WP_066497405.1

38. CDP-diacylglycerol synthetase (n-C16:0) (DASYN160), EC 2.7.7.41
   CTP + H+ + 1,2-dihexadecanoyl-sn-glycerol 3-phosphate => CDP-1,2-dihexadecanoylglycerol + Diphosphate  (cytosol)
   Genes: WP_066497165.1

39. CDPPT160
   CDP-1,2-dihexadecanoylglycerol + Myo-Inositol => CMP + H+ + Phosphatidyl 1D myo inositol  (cytosol)
   Genes: WP_066497994.1

40. Phosphatidylglycerol synthase (n-C16:0) (PGSA160), EC 2.7.8.5
   CDP-1,2-dihexadecanoylglycerol + Glycerol 3-phosphate => CMP + H+ + Phosphatidylglycerophosphate (dihexadecanoyl, n-C16:0)  (cytosol)
   Genes: WP_066497153.1 or WP_066497261.1

41. Phosphatidylglycerol phosphate phosphatase (n-C16:0) (PGPP160), EC 3.1.3.27
   H2O + Phosphatidylglycerophosphate (dihexadecanoyl, n-C16:0) => Phosphatidylglycerol (dihexadecanoyl, n-C16:0) + Phosphate  (cytosol)

42. Phosphatidylserine syntase (n-C16:0) (PSSA160), EC 2.7.8.8
   CDP-1,2-dihexadecanoylglycerol + L-Serine => CMP + H+ + Phosphatidylserine (dihexadecanoyl, n-C16:0)  (cytosol)

43. Phosphatidylserine decarboxylase (n-C16:0) (PSD160), EC 4.1.1.65
   H+ + Phosphatidylserine (dihexadecanoyl, n-C16:0) => CO2 + Phosphatidylethanolamine (dihexadecanoyl, n-C16:0)  (cytosol)
   Genes: WP_084249276.1

44. Phosphatidate phosphatase (n-C16:0) (PAPA160), EC 3.1.3.4
   H2O + 1,2-dihexadecanoyl-sn-glycerol 3-phosphate => 1,2-Diacyl-sn-glycerol (dihexadecanoyl, n-C16:0) + Phosphate  (cytosol)
   Genes: WP_066496101.1

45. Diacylglycerol kinase (n-C16:0) (DAGK160), EC 2.7.1.107
   1,2-Diacyl-sn-glycerol (dihexadecanoyl, n-C16:0) + ATP => ADP + H+ + 1,2-dihexadecanoyl-sn-glycerol 3-phosphate  (cytosol)
   Genes: WP_066499165.1

46. Glycerol-3-phosphate acyltransferase (C18:0) (G3PAT180), EC 2.3.1.15
   Glycerol 3-phosphate + Octadecanoyl-ACP (n-C18:0ACP) => 1-octadecanoyl-sn-glycerol 3-phosphate + Acyl carrier protein  (cytosol)

47. 1-octadecanoyl-sn-glycerol 3-phosphate O-acyltransferase (n-C18:0) (AGPAT180), EC 2.3.1.51
   1-octadecanoyl-sn-glycerol 3-phosphate + Octadecanoyl-ACP (n-C18:0ACP) => Acyl carrier protein + 1,2-dioctadecanoyl-sn-glycerol 3-phosphate  (cytosol)

48. Glycerol-3-phosphate dehydrogenase (NAD) (G3PD1), EC 1.1.1.94
   Glycerol 3-phosphate + Nicotinamide adenine dinucleotide <=> Dihydroxyacetone phosphate + H+ + Nicotinamide adenine dinucleotide - reduced  (cytosol)
   Genes: WP_066494759.1 or WP_066499122.1 or WP_066502432.1

49. Lysophospholipase L2 (2-acylglycerophosphoethanolamine, n-C18:0) (LPLIPAL2E180), EC 3.1.1.5
   2-Acyl-sn-glycero-3-phosphoethanolamine (n-C18:0) + H2O => Sn-Glycero-3-phosphoethanolamine + H+ + Octadecanoate (n-C18:0)  (cytosol)
   Genes: WP_066499772.1

50. 2-acyl-glycerophospho-glycerol acyltransferase (n-C18:0) (2AGPGAT180)
   2-Acyl-sn-glycero-3-phosphoglycerol (n-C18:0) + ATP + Octadecanoate (n-C18:0) => AMP + Phosphatidylglycerol (dioctadecanoyl, n-C18:0) + Diphosphate  (cytosol)

51. Phosphatidate phosphatase (periplasmic, n-C18:0) (PAPA180pp)
   H2O + 1,2-dioctadecanoyl-sn-glycerol 3-phosphate => 1,2-Diacyl-sn-glycerol (dioctadecanoyl, n-C18:0) + Phosphate  (periplasm)

52. Phosphatidylglycerol phosphate phosphatase (periplasm, n-C14:1) (PGPP141pp)
   H2O + Phosphatidylglycerophosphate (ditetradec-7-enoyl, n-C14:1) => Phosphatidylglycerol (ditetradec-7-enoyl, n-C14:1) + Phosphate  (periplasm)

53. Cardiolipin synthase (periplasmic, n-C14:1) (CLPNS141pp)
   2 Phosphatidylglycerol (ditetradec-7-enoyl, n-C14:1) <=> Cardiolipin (tetratetradec-7-enoyl, n-C14:1) + Glycerol  (periplasm)
   Genes: WP_066500278.1

54. Cardiolipin hydrolase (periplasm, n-C14:1) (CLPNH141pp)
   Cardiolipin (tetratetradec-7-enoyl, n-C14:1) + H2O => H+ + 1,2-ditetradec-7-enoyl-sn-glycerol 3-phosphate + Phosphatidylglycerol (ditetradec-7-enoyl, n-C14:1)  (periplasm)

55. Phosphatidate phosphatase (periplasmic, n-C14:1) (PAPA141pp)
   H2O + 1,2-ditetradec-7-enoyl-sn-glycerol 3-phosphate => 1,2-Diacyl-sn-glycerol (ditetradec-7-enoyl, n-C14:1) + Phosphate  (periplasm)

56. Phospholipase A1 (phosphatidylglycerol, n-C14:1) (periplasm) (PLIPA1G141pp)
   H2O + Phosphatidylglycerol (ditetradec-7-enoyl, n-C14:1) => 2-Acyl-sn-glycero-3-phosphoglycerol (n-C14:1) + H+ + Tetradecenoate (n-C14:1)  (periplasm)

57. Cardiolipin synthase (periplasmic, n-C12:0) (CLPNS120pp)
   2 Phosphatidylglycerol (didodecanoyl, n-C12:0) <=> Cardiolipin (tetradodecanoyl, n-C12:0) + Glycerol  (periplasm)
   Genes: WP_066500278.1

58. Cardiolipin hydrolase (periplasm, n-C12:0) (CLPNH120pp)
   Cardiolipin (tetradodecanoyl, n-C12:0) + H2O => H+ + 1,2-didodecanoyl-sn-glycerol 3-phosphate + Phosphatidylglycerol (didodecanoyl, n-C12:0)  (periplasm)

59. Phosphatidate phosphatase (periplasmic, n-C12:0) (PAPA120pp)
   H2O + 1,2-didodecanoyl-sn-glycerol 3-phosphate => 1,2-Diacyl-sn-glycerol (didodecanoyl, n-C12:0) + Phosphate  (periplasm)

60. Cardiolipin synthase (periplasmic, n-C14:0) (CLPNS140pp)
   2 Phosphatidylglycerol (ditetradecanoyl, n-C14:0) <=> Cardiolipin (tetratetradecanoyl, n-C14:0) + Glycerol  (periplasm)
   Genes: WP_066500278.1

61. Cardiolipin hydrolase (periplasm, n-C14:0) (CLPNH140pp)
   Cardiolipin (tetratetradecanoyl, n-C14:0) + H2O => H+ + 1,2-ditetradecanoyl-sn-glycerol 3-phosphate + Phosphatidylglycerol (ditetradecanoyl, n-C14:0)  (periplasm)

62. Phosphatidate phosphatase (periplasmic, n-C14:0) (PAPA140pp)
   H2O + 1,2-ditetradecanoyl-sn-glycerol 3-phosphate => 1,2-Diacyl-sn-glycerol (ditetradecanoyl, n-C14:0) + Phosphate  (periplasm)

63. Cardiolipin synthase (periplasmic, n-C16:0) (CLPNS160pp)
   2 Phosphatidylglycerol (dihexadecanoyl, n-C16:0) <=> Cardiolipin (tetrahexadecanoyl, n-C16:0) + Glycerol  (periplasm)
   Genes: WP_066500278.1

64. Cardiolipin hydrolase (periplasm, n-C16:0) (CLPNH160pp)
   Cardiolipin (tetrahexadecanoyl, n-C16:0) + H2O => H+ + 1,2-dihexadecanoyl-sn-glycerol 3-phosphate + Phosphatidylglycerol (dihexadecanoyl, n-C16:0)  (periplasm)

65. Phosphatidate phosphatase (periplasmic, n-C16:0) (PAPA160pp), EC 3.1.3.4
   H2O + 1,2-dihexadecanoyl-sn-glycerol 3-phosphate => 1,2-Diacyl-sn-glycerol (dihexadecanoyl, n-C16:0) + Phosphate  (periplasm)

66. Phospholipase A2 (phosphatidate, n-C16:0) (periplasm) (PLIPA2A160pp), EC 3.1.1.4
   H2O + 1,2-dihexadecanoyl-sn-glycerol 3-phosphate => 1-hexadecanoyl-sn-glycerol 3-phosphate + H+ + Hexadecanoate (n-C16:0)  (periplasm)

67. Lysophospholipase L1 (2-acylglycerophosphotidate, n-C16:0) (periplasm) (LPLIPAL1A160pp), EC 3.1.1.5
   1-hexadecanoyl-sn-glycerol 3-phosphate + H2O => Glycerol 3-phosphate + H+ + Hexadecanoate (n-C16:0)  (periplasm)

68. Cardiolipin synthase (periplasmic, n-C16:1) (CLPNS161pp)
   2 Phosphatidylglycerol (dihexadec-9-enoyl, n-C16:1) <=> Cardiolipin (tetrahexadec-9-enoyl, n-C16:1) + Glycerol  (periplasm)
   Genes: WP_066500278.1

69. Cardiolipin hydrolase (periplasm, n-C16:1) (CLPNH161pp)
   Cardiolipin (tetrahexadec-9-enoyl, n-C16:1) + H2O => H+ + 1,2-dihexadec-9-enoyl-sn-glycerol 3-phosphate + Phosphatidylglycerol (dihexadec-9-enoyl, n-C16:1)  (periplasm)

70. Phosphatidate phosphatase (periplasmic, n-C16:1) (PAPA161pp)
   H2O + 1,2-dihexadec-9-enoyl-sn-glycerol 3-phosphate => 1,2-Diacyl-sn-glycerol (dihexadec-9-enoyl, n-C16:1) + Phosphate  (periplasm)

71. Cardiolipin synthase (periplasmic, n-C18:1) (CLPNS181pp)
   2 Phosphatidylglycerol (dioctadec-11-enoyl, n-C18:1) <=> Cardiolipin (tetraoctadec-11-enoyl, n-C18:1) + Glycerol  (periplasm)
   Genes: WP_066500278.1

72. Cardiolipin hydrolase (periplasm, n-C18:1) (CLPNH181pp)
   Cardiolipin (tetraoctadec-11-enoyl, n-C18:1) + H2O => H+ + 1,2-dioctadec-11-enoyl-sn-glycerol 3-phosphate + Phosphatidylglycerol (dioctadec-11-enoyl, n-C18:1)  (periplasm)

73. Phosphatidate phosphatase (periplasmic, n-C18:1) (PAPA181pp)
   H2O + 1,2-dioctadec-11-enoyl-sn-glycerol 3-phosphate => 1,2-Diacyl-sn-glycerol (dioctadec-11-enoyl, n-C18:1) + Phosphate  (periplasm)

74. Phosphatidylglycerol phosphate phosphatase (periplasm, n-C16:0) (PGPP160pp), EC 3.1.3.27
   H2O + Phosphatidylglycerophosphate (dihexadecanoyl, n-C16:0) => Phosphatidylglycerol (dihexadecanoyl, n-C16:0) + Phosphate  (periplasm)

75. Phospholipase A1 (phosphatidylethanolamine, n-C12:0) (periplasm) (PLIPA1E120pp)
   H2O + Phosphatidylethanolamine (didodecanoyl, n-C12:0) => 2-Acyl-sn-glycero-3-phosphoethanolamine (n-C12:0) + Dodecanoate (n-C12:0) + H+  (periplasm)

76. Phospholipase A1 (phosphatidylethanolamine, n-C14:0) (periplasm) (PLIPA1E140pp)
   H2O + Phosphatidylethanolamine (ditetradecanoyl, n-C14:0) => 2-Acyl-sn-glycero-3-phosphoethanolamine (n-C14:0) + H+ + Tetradecanoate (n-C14:0)  (periplasm)

77. Phospholipase A1 (phosphatidylethanolamine, n-C14:1) (periplasm) (PLIPA1E141pp)
   H2O + Phosphatidylethanolamine (ditetradec-7-enoyl, n-C14:1) => 2-Acyl-sn-glycero-3-phosphoethanolamine (n-C14:1) + H+ + Tetradecenoate (n-C14:1)  (periplasm)

78. Phospholipase A1 (phosphatidylethanolamine, n-C16:0) (periplasm) (PLIPA1E160pp), EC 3.1.1.32
   H2O + Phosphatidylethanolamine (dihexadecanoyl, n-C16:0) => 2-Acyl-sn-glycero-3-phosphoethanolamine (n-C16:0) + H+ + Hexadecanoate (n-C16:0)  (periplasm)

79. Phospholipase A1 (phosphatidylethanolamine, n-C16:1) (periplasm) (PLIPA1E161pp)
   H2O + Phosphatidylethanolamine (dihexadec-9enoyl, n-C16:1) => 2-Acyl-sn-glycero-3-phosphoethanolamine (n-C16:1) + H+ + Hexadecenoate (n-C16:1)  (periplasm)

80. Phospholipase A1 (phosphatidylethanolamine, n-C18:0) (periplasm) (PLIPA1E180pp), EC 3.1.1.32
   H2O + Phosphatidylethanolamine (dioctadecanoyl, n-C18:0) => 2-Acyl-sn-glycero-3-phosphoethanolamine (n-C18:0) + H+ + Octadecanoate (n-C18:0)  (periplasm)

81. Phospholipase A1 (phosphatidylethanolamine, n-C18:1) (periplasm) (PLIPA1E181pp)
   H2O + Phosphatidylethanolamine (dioctadec-11-enoyl, n-C18:1) => 2-Acyl-sn-glycero-3-phosphoethanolamine (n-C18:1) + H+ + Octadecenoate (n-C18:1)  (periplasm)

82. Phospholipase A1 (phosphatidylglycerol, n-C18:0) (periplasm) (PLIPA1G180pp)
   H2O + Phosphatidylglycerol (dioctadecanoyl, n-C18:0) => 2-Acyl-sn-glycero-3-phosphoglycerol (n-C18:0) + H+ + Octadecanoate (n-C18:0)  (periplasm)

Genes: WP_066497405.1, WP_084249247.1, WP_066497994.1, WP_066500278.1, WP_066499165.1, WP_066497165.1, WP_066494759.1, WP_066499122.1, WP_066502432.1, WP_066494634.1, WP_084249695.1, WP_066499772.1, WP_066496101.1, WP_066497153.1, WP_066497261.1, WP_084249276.1